Urea degradation in Fusarium verticillioides 7600

Class: Nitrogen metabolism. Proteins placed by automatic annotation (unreviewed entries).

Sub-pathway: CO(2) and NH(3) from urea (urease route)
Step 1 of 1: urease (EC 3.5.1.5). Genes: FVEG_00443 (W7LLK8)
  urea + 2 H2O + H(+) = hydrogencarbonate + 2 NH4(+) [RHEA:20557]

Not placed at a step:
Other members. Genes: FVEG_00443 (W7LV06)
